A KEGG organism pathway
Organism: Burkholderia anthina (Prokaryotes > Bacteria > Betaproteobacteria > Burkholderia)
Projected from a reference pathway through KEGG orthologs, so not all of it need apply to this organism.
Only part of this genome's gene assignments is listed here.

Reaction sequence 1 (genes listed for only part of it)
Step 1: D-Fructose 6-phosphate <=> D-Mannose 6-phosphate. D-Mannose 6-phosphate <=> D-Fructose 6-phosphate (R00772, EC 5.3.1.8). Catalysed by mannose-1-phosphate guanylyltransferase / mannose-6-phosphate isomerase: JFN94_04170.
Step 2: D-Mannose 6-phosphate <=> D-Mannose 1-phosphate. Reaction R01818.
Step 3: D-Mannose 1-phosphate => GDP-mannose. GTP + D-Mannose 1-phosphate <=> Diphosphate + GDP-mannose (R00885, EC 2.7.7.13). Catalysed by mannose-1-phosphate guanylyltransferase / mannose-6-phosphate isomerase: JFN94_04170.

Further reactions
  GDP-mannose => GDP-4-dehydro-6-deoxy-D-mannose. GDP-mannose <=> GDP-4-dehydro-6-deoxy-D-mannose + H2O (R00888, EC 4.2.1.47). Catalysed by GDPmannose 4,6-dehydratase: gmd (JFN94_04195), gmd (JFN94_22585).
  D-Fructose => D-Fructose 6-phosphate. ATP + D-Fructose <=> ADP + D-Fructose 6-phosphate (R00760, EC 2.7.1.4). Catalysed by fructokinase: JFN94_13325.
  D-Fructose 1,6-bisphosphate => D-Fructose 6-phosphate. D-Fructose 1,6-bisphosphate + H2O <=> D-Fructose 6-phosphate + Orthophosphate (R00762, EC 3.1.3.11). Catalysed by fructose-1,6-bisphosphatase I: JFN94_04885.
  D-Fructose 1,6-bisphosphate <=> D-Glyceraldehyde 3-phosphate. D-Fructose 1,6-bisphosphate <=> Glycerone phosphate + D-Glyceraldehyde 3-phosphate (R01068, EC 4.1.2.13). Catalysed by fructose-bisphosphate aldolase, class II: JFN94_13470.
  D-Fructose 1-phosphate <=> Glycerone phosphate + D-Glyceraldehyde (R02568, EC 4.1.2.13). Catalysed by fructose-bisphosphate aldolase, class II: JFN94_13470.
  D-Mannose => D-Mannose 6-phosphate. Protein N(pi)-phospho-L-histidine + D-Mannose <=> Protein histidine + D-Mannose 6-phosphate (R02630, EC 2.7.1.191). Catalysed by mannose PTS system EIIA component: JFN94_14680.

Name of this pathway: Fructose and mannose metabolism - Burkholderia anthina
KEGG pathway bann00051
Class: Metabolism > Carbohydrate metabolism

Modules complete in this genome
  GDP-Man biosynthesis, Fru-6P => GDP-Man (M01000)
  GDP-6-deoxy-Tal biosynthesis, GDP-Man => GDP-6-deoxy-Tal (M01019)
